Pathway: ABC transporters - Neisseria musculi
KEGG pathway nmus02010
Organism: Neisseria musculi (Prokaryotes > Bacteria > Betaproteobacteria > Neisseria)
The steps and any description are KEGG's general ones. This genome's genes are matched to them by orthology.
Class: Environmental Information Processing > Membrane transport

[Interactions and regulation (reference wiring, genes placed by orthology)]
- Sulfate/Thiosulfate is linked to H7A79_1183 [cysP]/H7A79_1184 [cysP] (relation type not given).
- Capsular polysaccharide is linked to the complex of H7A79_1828 [kpsM] + H7A79_1827 [kpsT] + H7A79_1829 [kpsE] (relation type not given).
- Thiamine is linked to the complex of H7A79_2680 [thiQ] + H7A79_1968 [thiP] + H7A79_0038 [thiB] (relation type not given).
- Fe3+ is linked to the complex of H7A79_2111 [afuC] + H7A79_2110 [afuB] + H7A79_2109 [afuA] (relation type not given).
- Molybdate is linked to H7A79_1082 [modB] (relation type not given).
- L-Cystine is linked to the complex of H7A79_0132 [tcyC] + H7A79_0131 [tcyB] + H7A79_0130 [tcyA] (relation type not given).
- Lipoprotein is linked to the complex of lolD + H7A79_2654 [lolC_E_F] (relation type not given).
- Putrescine is linked to the complex of H7A79_0017 [potI] + H7A79_0019 [potG] + H7A79_1597 [potF]/H7A79_2701 [potF] + H7A79_0018 [potH] (relation type not given).
- Lipopolysaccharide is linked to the complex of H7A79_2763 [lptB] + H7A79_1062 [lptG] + H7A79_1063 [lptF] (relation type not given).
- Betaine/Choline/L-Proline is linked to the complex of H7A79_2148 [opuA] + H7A79_2149 [opuC] (relation type not given).
- D-Methionine is linked to the complex of H7A79_2450 [metN] + H7A79_2451 [metI] + H7A79_2452 [metQ] (relation type not given).
- Oligopeptide is linked to the complex of H7A79_2319 [oppF] + H7A79_2320 [oppD] + H7A79_2321 [oppC] + H7A79_2322 [oppB] + H7A79_2323 [oppA]/H7A79_2613 [oppA] (relation type not given).
- Phospholipid is linked to the complex of H7A79_1870 [mlaF] + H7A79_1869 [mlaE] + H7A79_0263 [mlaC]/H7A79_1867 [mlaC] + H7A79_1868 [mlaD] + H7A79_1866 [mlaB] (relation type not given).
- Fe(III)hydroxamate is linked to the complex of H7A79_2539 [fhuD] + H7A79_2538 [fhuB] + H7A79_2540 [fhuC] (relation type not given).

[Genes]
- H7A79_1183: bacterial extracellular solute-binding family protein [K02048]
- H7A79_1184: sulfate ABC transporter sulfate-binding family protein [K02048]
- H7A79_1082: binding-protein-dependent transport system inner membrane component family protein [K02018]
- H7A79_2109: bacterial extracellular solute-binding family protein [K02012]
- H7A79_2110: binding-protein-dependent transport system inner membrane component family protein [K02011]
- H7A79_2111: ABC transporter family protein [K02010; EC 7.2.2.7]
- H7A79_0038: ABC transporter periplasmic binding thiB subfamily protein [K02064]
- H7A79_1968: binding-protein-dependent transport system inner membrane component family protein [K02063]
- H7A79_2680: ABC transporter family protein [K02062; EC 7.6.2.15]
- H7A79_1597: bacterial extracellular solute-binding family protein [K11073]
- H7A79_2701: bacterial extracellular solute-binding family protein [K11073]
- H7A79_0017: binding-protein-dependent transport system inner membrane component family protein [K11074]
- H7A79_0018: binding-protein-dependent transport system inner membrane component family protein [K11075]
- H7A79_0019: polyamine ABC transporter ATP-binding family protein [K11076; EC 7.6.2.16]
- H7A79_2149: substrate binding domain of ABC-type glycine betaine transport system family protein [K05845, K05846]
- H7A79_2148: ABC transporter family protein [K05847; EC 7.6.2.9]
- H7A79_0263: toluene tolerance Ttg2 family protein [K07323]
- H7A79_1867: toluene tolerance Ttg2 family protein [K07323]
- H7A79_1868: mce related family protein [K02067]
- H7A79_1869: hypothetical protein [K02066]
- H7A79_1866: STAS domain protein [K07122]
- H7A79_1870: ABC transporter family protein [K02065]
- H7A79_0130: bacterial extracellular solute-binding 3 family protein [K02424]
- H7A79_0131: amino ABC transporter permease 3-TM region His/Glu/Gln/Arg/opine family domain protein [K10009]
- H7A79_0132: ABC transporter family protein [K10010; EC 7.4.2.1]
- H7A79_2452: NLPA lipofamily protein [K02073]
- H7A79_2451: binding-protein-dependent transport system inner membrane component family protein [K02072]
- H7A79_2450: ABC transporter family protein [K02071]
- H7A79_2323: bacterial extracellular solute-binding 5 Middle family protein [K15580]
- H7A79_2613: bacterial extracellular solute-binding 5 Middle family protein [K15580]
- H7A79_2322: binding-protein-dependent transport system inner membrane component family protein [K15581]
- H7A79_2321: binding-protein-dependent transport system inner membrane component family protein [K15582]
- H7A79_2320: oligopeptide/dipeptide ABC transporter ATP-binding C-terminal domain protein [K15583]
- H7A79_2319: oligopeptide/dipeptide ABC transporter ATP-binding C-terminal domain protein [K10823]
- H7A79_1979: bacterial extracellular solute-binding 5 Middle family protein [K13893]
- H7A79_0435: binding-protein-dependent transport system inner membrane component family protein [K13894]
- H7A79_0437: binding-protein-dependent transport system inner membrane component family protein [K13895]
- nikE (H7A79_0467): nickel import ATP-binding protein NikE [K13896]
- H7A79_2539: periplasmic binding family protein [K23227]
- H7A79_2538: fecCD transport family protein [K23228]
- H7A79_2540: ABC transporter family protein [K10829; EC 7.2.2.16]
- H7A79_1829: polysaccharide export inner-membrane BexC/CtrB/KpsE family protein [K10107]
- H7A79_1828: ABC-2 type transporter family protein [K09688]
- H7A79_1827: ABC transporter family protein [K09689; EC 7.6.2.12]
- H7A79_2654: liporeleasing system transmembrane LolC/E family protein [K09808]
- lolD (H7A79_2655): liporeleasing system ATP-binding protein [K09810; EC 7.6.2.-]
- H7A79_1063: putative permease YjgP/YjgQ family protein [K07091]
- H7A79_1062: putative permease YjgP/YjgQ family protein [K11720]
- H7A79_2763: ABC transporter family protein [K06861; EC 7.5.2.5]
- H7A79_0084: ABC-2 transporter family protein [K19341]
- H7A79_0083: ABC transporter family protein [K19340]
- H7A79_1922: ftsX-like permease family protein [K09811]
- ftsE (H7A79_1921): cell division ATP-binding protein FtsE [K09812]
- msbA (H7A79_2359): lipid A export permease/ATP-binding protein MsbA [K11085; EC 7.5.2.6]
- H7A79_1715: ABC transporter family protein [K13409]
- H7A79_2087: ABC transporter transmembrane region family protein [K18893]
- H7A79_1403: type I secretion system ATPase family protein [K12541]
- H7A79_1497: ABC transporter family protein [K05685; EC 7.6.2.-]
- H7A79_1204: ABC transporter family protein [K02471]
